Organism: Halococcus saccharolyticus DSM 5350. Proteins placed by automatic annotation (unreviewed entries).

Sub-pathway: UMP from uracil
Step 1 of 1: uracil phosphoribosyltransferase (EC 2.4.2.9). Genes: upp (C449_12213, M0MEZ3)
  UMP + diphosphate = 5-phospho-alpha-D-ribose 1-diphosphate + uracil [RHEA:13017]

Pathway: UMP biosynthesis via salvage pathway (pyrimidine metabolism) in Halococcus saccharolyticus DSM 5350.
